Organism: Homo sapiens
Evidence: text mining, prediction, high-throughput screens or automatic expansion of pathway diagrams; not curated as such by hand

Text-mined or predicted regulation:
- Transcription factors without a cited paper, each regulates transcription of [this gene product]: ARID2, BHLHE22, CUX1, CXXC4, FOXP2, HBP1, HMGN3, HNF4G, KLF5, MYCN, NR1H2, NR4A1, RARA, SOX9, TFAP4, VDR, ZHX2, ZKSCAN1, ZNF175, ZNF384 [ReMap, DoRothEA confidence D]; CEBPA, CTCF, E2F1, E2F4, EGR1, ESR1, ETS1, FOS, GATA3, HNF4A, MITF, STAT1, TFAP2C [PAZAR, DoRothEA confidence D]; FOXA1 [HOCOMOCO, PAZAR, DoRothEA confidence C]

Target: ABHD12
Identifier: Q8N2K0
Protein name: Lysophosphatidylserine lipase ABHD12